Folate biosynthesis - Caldinitratiruptor microaerophilus
KEGG pathway cmic00790
Organism: Caldinitratiruptor microaerophilus (Prokaryotes > Bacteria > Clostridia > Caldinitratiruptor)
The steps and any description are KEGG's general ones. This genome's genes are matched to them by orthology.
Class: Metabolism > Metabolism of cofactors and vitamins

Molybdenum cofactor biosynthesis, GTP => molybdenum cofactor (module M00880, complete in this genome):
1) GTP => (8S)-3',8-Cyclo-7,8-dihydroguanosine 5'-triphosphate. GTP + S-Adenosyl-L-methionine + Reduced acceptor <=> (8S)-3',8-Cyclo-7,8-dihydroguanosine 5'-triphosphate + 5'-Deoxyadenosine + L-Methionine + Acceptor (R09394, EC 4.1.99.22). Catalysed by GTP 3',8-cyclase: moaA (caldi_24210).
2) (8S)-3',8-Cyclo-7,8-dihydroguanosine 5'-triphosphate => Precursor Z. (8S)-3',8-Cyclo-7,8-dihydroguanosine 5'-triphosphate + H2O <=> Precursor Z + Diphosphate (R11372, EC 4.6.1.17). Catalysed by cyclic pyranopterin monophosphate synthase: moaC (caldi_24190).
3) Precursor Z => Molybdopterin. Precursor Z + 2 Thiocarboxy-[sulfur-carrier protein] <=> Molybdopterin + 2 Sulfur-carrier protein (R09395, EC 2.8.1.12). Catalysed by molybdopterin synthase catalytic subunit: caldi_31590.
4) Molybdopterin => Adenylated molybdopterin. ATP + Molybdopterin <=> Diphosphate + Adenylated molybdopterin (R09726, EC 2.7.7.75). Catalysed by molybdopterin adenylyltransferase: caldi_05520.
5) Adenylated molybdopterin => Molybdoenzyme molybdenum cofactor. Adenylated molybdopterin + Molybdate <=> Molybdoenzyme molybdenum cofactor + AMP + H2O (R09735, EC 2.10.1.1). Catalysed by molybdopterin molybdotransferase: caldi_24220, caldi_24230.

Tetrahydrofolate biosynthesis, GTP => THF (module M00126, partly present):
1) GTP => Formamidopyrimidine nucleoside triphosphate. GTP + H2O <=> Formamidopyrimidine nucleoside triphosphate (R00428, EC 3.5.4.16). Catalysed by GTP cyclohydrolase IA: folE (caldi_20020).
2) Formamidopyrimidine nucleoside triphosphate => 2,5-Diaminopyrimidine nucleoside triphosphate. Formamidopyrimidine nucleoside triphosphate + H2O <=> 2,5-Diaminopyrimidine nucleoside triphosphate + Formate (R05046, EC 3.5.4.16). Catalysed by GTP cyclohydrolase IA: folE.
3) 2,5-Diaminopyrimidine nucleoside triphosphate <=> 2,5-Diamino-6-(5'-triphosphoryl-3',4'-trihydroxy-2'-oxopentyl)-amino-4-oxopyrimidine (R05048, EC 3.5.4.16). Catalysed by GTP cyclohydrolase IA: folE.
4) 2,5-Diamino-6-(5'-triphosphoryl-3',4'-trihydroxy-2'-oxopentyl)-amino-4-oxopyrimidine => 7,8-Dihydroneopterin 3'-triphosphate. 7,8-Dihydroneopterin 3'-triphosphate + H2O <=> 2,5-Diamino-6-(5'-triphosphoryl-3',4'-trihydroxy-2'-oxopentyl)-amino-4-oxopyrimidine (R04639, EC 3.5.4.16). Catalysed by GTP cyclohydrolase IA: folE.
5) 7,8-Dihydroneopterin 3'-triphosphate => Dihydroneopterin phosphate. Reaction R04638. No gene is listed for this step.
6) Dihydroneopterin phosphate => 7,8-Dihydroneopterin. Reaction R04621. No gene is listed for this step.
7) 7,8-Dihydroneopterin => 6-(Hydroxymethyl)-7,8-dihydropterin. 7,8-Dihydroneopterin <=> Glycolaldehyde + 6-(Hydroxymethyl)-7,8-dihydropterin (R03504, EC 4.1.2.25). Catalysed by 7,8-dihydroneopterin aldolase/epimerase/oxygenase: caldi_15560, caldi_31540.
8) 6-(Hydroxymethyl)-7,8-dihydropterin => 6-Hydroxymethyl-7,8-dihydropterin diphosphate. ATP + 6-(Hydroxymethyl)-7,8-dihydropterin <=> AMP + 6-Hydroxymethyl-7,8-dihydropterin diphosphate (R03503, EC 2.7.6.3). Catalysed by 2-amino-4-hydroxy-6-hydroxymethyldihydropteridine diphosphokinase: caldi_31550.
9) From the product of step 7: 6-(Hydroxymethyl)-7,8-dihydropterin => Dihydropteroate. 6-(Hydroxymethyl)-7,8-dihydropterin + 4-Aminobenzoate <=> Dihydropteroate + H2O (R03066, EC 2.5.1.15). Catalysed by dihydropteroate synthase: caldi_31530.
10) From the product of step 8: 6-Hydroxymethyl-7,8-dihydropterin diphosphate => Dihydropteroate. 6-Hydroxymethyl-7,8-dihydropterin diphosphate + 4-Aminobenzoate <=> Diphosphate + Dihydropteroate (R03067, EC 2.5.1.15). Catalysed by dihydropteroate synthase: caldi_31530.
11) Dihydropteroate => Dihydrofolate. ATP + Dihydropteroate + L-Glutamate <=> ADP + Orthophosphate + Dihydrofolate (R02237, EC 6.3.2.12, 6.3.2.17). Catalysed by dihydrofolate synthase / folylpolyglutamate synthase: caldi_26050.
12) Dihydrofolate <=> Tetrahydrofolate. Reaction R00936 or R00939. No gene is listed for this step.

Further reactions:
GTP => 2,5-Diamino-6-(5-phospho-D-ribosylamino)pyrimidin-4(3H)-one. GTP + 4 H2O <=> Formate + 2,5-Diamino-6-(5-phospho-D-ribosylamino)pyrimidin-4(3H)-one + 2 Orthophosphate (R00425, EC 3.5.4.25). Catalysed by 3,4-dihydroxy 2-butanone 4-phosphate synthase / GTP cyclohydrolase II: ribBA (caldi_00080).
6-Carboxy-5,6,7,8-tetrahydropterin => 7-Carboxy-7-carbaguanine. 6-Carboxy-5,6,7,8-tetrahydropterin <=> 7-Carboxy-7-carbaguanine + Ammonia (R10002, EC 4.3.99.3). Catalysed by 7-carboxy-7-deazaguanine synthase: queE (caldi_32540).
7,8-Dihydroneopterin => 7,8-Dihydroxanthopterin. 7,8-Dihydroneopterin + Oxygen <=> 7,8-Dihydroxanthopterin + Formate + Glycolaldehyde (R11037, EC 1.13.11.81). Catalysed by 7,8-dihydroneopterin aldolase/epimerase/oxygenase: caldi_15560, caldi_31540.
7,8-Dihydroneopterin <=> 7,8-Dihydromonapterin (R11073, EC 5.1.99.8). Catalysed by 7,8-dihydroneopterin aldolase/epimerase/oxygenase: caldi_15560, caldi_31540.
Tetrahydrofolate <=> THF-L-glutamate. ATP + Tetrahydrofolate + L-Glutamate <=> ADP + Orthophosphate + THF-L-glutamate (R00942, EC 6.3.2.17). Catalysed by dihydrofolate synthase / folylpolyglutamate synthase: caldi_26050.
4a-Hydroxytetrahydrobiopterin => Dihydrobiopterin. 4a-Hydroxytetrahydrobiopterin <=> Dihydrobiopterin + H2O (R04734, EC 4.2.1.96). Catalysed by 4a-hydroxytetrahydrobiopterin dehydratase: caldi_10820.
Chorismate => 4-Amino-4-deoxychorismate. Chorismate + L-Glutamine <=> 4-Amino-4-deoxychorismate + L-Glutamate (R01716, EC 2.6.1.85). Catalysed by para-aminobenzoate synthetase component I: caldi_15470.
THF-polyglutamate <=> THF-polyglutamate. ATP + THF-polyglutamate(n) + L-Glutamate <=> ADP + Orthophosphate + THF-polyglutamate(n+1) (R04241, EC 6.3.2.17). Catalysed by dihydrofolate synthase / folylpolyglutamate synthase: caldi_26050.

Compounds on the reference map, across all species:
GTP; Tetrahydrofolate; 5-Phospho-alpha-D-ribose 1-diphosphate; 4-Hydroxybenzoate; Chorismate; Glycolaldehyde; Dihydrobiopterin; Tetrahydrobiopterin; Dihydrofolate; Folate; 4-Aminobenzoate; Sepiapterin; Dihydropteroate; 5,6,7,8-Tetrahydromethanopterin; 6-(Hydroxymethyl)-7,8-dihydropterin; 2,5-Diamino-6-(5-phospho-D-ribosylamino)pyrimidin-4(3H)-one; Pyrimidodiazepine; 7,8-Dihydrobiopterin; THF-polyglutamate; 6-Pyruvoyltetrahydropterin; 6-Lactoyl-5,6,7,8-tetrahydropterin; 6-Hydroxymethyl-7,8-dihydropterin diphosphate; 7,8-Dihydroneopterin; 7,8-Dihydroneopterin 3'-triphosphate; Formamidopyrimidine nucleoside triphosphate; 2,5-Diaminopyrimidine nucleoside triphosphate; Molybdopterin; Dihydroneopterin phosphate; Neopterin; 7,8-Dihydromethanopterin; 2,5-Diamino-6-(5'-triphosphoryl-3',4'-trihydroxy-2'-oxopentyl)-amino-4-oxopyrimidine; Biopterin; THF-L-glutamate; 4-Amino-4-deoxychorismate; 4a-Hydroxytetrahydrobiopterin; 7-Cyano-7-carbaguanine; 7-Aminomethyl-7-carbaguanine; Molybdoenzyme molybdenum cofactor; Precursor Z; Tetrahydrosarcinapterin; Adenylated molybdopterin; Guanylyl molybdenum cofactor; 6-Carboxy-5,6,7,8-tetrahydropterin; 7-Carboxy-7-carbaguanine; L-threo-Tetrahydrobiopterin; 4-(beta-D-Ribofuranosyl)aniline 5'-phosphate; N-[(7,8-Dihydropterin-6-yl)methyl]-4-(beta-D-ribofuranosyl)aniline 5'-phosphate; 7,8-Dihydroneopterin 2'-phosphate; 7,8-Dihydroneopterin 2',3'-cyclic phosphate; 5,6,7,8-Tetrahydromonapterin; 7,8-Dihydromonapterin; 7,8-Dihydroxanthopterin; 7,8-Dihydromonapterin 3'-triphosphate; 4-(beta-D-Ribofuranosyl)phenol 5'-phosphate; (8S)-3',8-Cyclo-7,8-dihydroguanosine 5'-triphosphate; Cytidylyl molybdenum cofactor; Thio-molybdenum cofactor; 6-(1'-Hydroxy-2'-oxopropyl)-tetrahydropterin

Modules complete in this genome:
Molybdenum cofactor biosynthesis, GTP => molybdenum cofactor (M00880)

Related pathways:
Purine metabolism; Benzoate degradation; Phenylalanine, tyrosine and tryptophan biosynthesis; One carbon pool by folate; Methane metabolism
